A KEGG organism pathway
Organism: Parasphingorhabdus halotolerans (Prokaryotes > Bacteria > Alphaproteobacteria > Parasphingorhabdus)
Projected from a reference pathway through KEGG orthologs, so not all of it need apply to this organism.

[Reactions]
1,2-Dichloroethane => 2-Chloroethanol. 1,2-Dichloroethane + H2O <=> 2-Chloroethanol + Hydrochloric acid (R05284, EC 3.8.1.5). Catalysed by haloalkane dehalogenase: HF685_13970.
Chloroacetaldehyde => Chloroacetic acid. Chloroacetaldehyde + NAD+ + H2O <=> Chloroacetic acid + NADH + H+ (R05286, EC 1.2.1.3). Catalysed by aldehyde dehydrogenase (NAD+): HF685_05265, HF685_15215.
trans-1,3-Dichloropropene => trans-3-Chloro-2-propene-1-ol. trans-1,3-Dichloropropene + H2O <=> trans-3-Chloro-2-propene-1-ol + Hydrochloric acid (R05367, EC 3.8.1.5). Catalysed by haloalkane dehalogenase: HF685_13970.
trans-3-Chloro-2-propene-1-ol => trans-3-Chloroallyl aldehyde. trans-3-Chloro-2-propene-1-ol + NAD+ <=> trans-3-Chloroallyl aldehyde + NADH + H+ (R05233, EC 1.1.1.1). Catalysed by S-(hydroxymethyl)glutathione dehydrogenase / alcohol dehydrogenase: HF685_05070, HF685_07805.
trans-3-Chloroallyl aldehyde => trans-3-Chloroacrylic acid. trans-3-Chloroallyl aldehyde + H2O <=> trans-3-Chloroacrylic acid + 2 H+ (R05237, EC 1.2.1.3). Catalysed by aldehyde dehydrogenase (NAD+): HF685_05265, HF685_15215.
cis-1,3-Dichloropropene => cis-3-Chloro-2-propene-1-ol. cis-1,3-Dichloropropene + H2O <=> cis-3-Chloro-2-propene-1-ol + Hydrochloric acid (R05368, EC 3.8.1.5). Catalysed by haloalkane dehalogenase: HF685_13970.
cis-3-Chloro-2-propene-1-ol => cis-3-Chloroallyl aldehyde. cis-3-Chloro-2-propene-1-ol + NAD+ <=> cis-3-Chloroallyl aldehyde + NADH + H+ (R05234, EC 1.1.1.1). Catalysed by S-(hydroxymethyl)glutathione dehydrogenase / alcohol dehydrogenase: HF685_05070, HF685_07805.
cis-3-Chloroallyl aldehyde => cis-3-Chloroacrylic acid. cis-3-Chloroallyl aldehyde + H2O <=> cis-3-Chloroacrylic acid + 2 H+ (R05238, EC 1.2.1.3). Catalysed by aldehyde dehydrogenase (NAD+): HF685_05265, HF685_15215.

This pathway is Chloroalkane and chloroalkene degradation - Parasphingorhabdus halotolerans.
KEGG pathway phao00625
Class: Metabolism > Xenobiotics biodegradation and metabolism
